Path2Models BMID000000140930: Phosphonate and phosphinate metabolism
Organism: Volvox carteri f. nagariensis
1 reaction and 1 gene.
The model assigns no subsystems; reactions are grouped by the KEGG pathway of their KEGG reaction, so a group may be only a fragment of its pathway. Arrows are two-way because the pipeline did not curate directions.

reaction | equation | compartment | EC | gene rule | PMID
MNXR55321_i: CTP:ethanolamine-phosphate cytidylyltransferase | H(+) + diphosphate(3-) + CMP-2-aminoethylphosphonate <=> (2-aminoethyl)phosphonic acid zwitterion + CTP(3-) | intracellular | 2.7.7.14 | VOLCADRAFT_109104 | -